Pathway: Aminoacyl-tRNA biosynthesis - Xanthomonas sacchari
KEGG pathway xsa00970
Organism: Xanthomonas sacchari (Prokaryotes > Bacteria > other Gammaproteobacteria > Xanthomonas)
Derived from the reference map by orthology, which does not show that the pathway is active here.
Class: Genetic Information Processing > Translation

[Reactions]
  L-Tyrosine => L-Tyrosyl-tRNA(Tyr). ATP + L-Tyrosine + tRNA(Tyr) <=> AMP + Diphosphate + L-Tyrosyl-tRNA(Tyr) (R02918, EC 6.1.1.1). Catalysed by tyrosyl-tRNA synthetase: SB85_14990.
  L-Alanine => L-Alanyl-tRNA. ATP + L-Alanine + tRNA(Ala) <=> AMP + Diphosphate + L-Alanyl-tRNA (R03038, EC 6.1.1.7). Catalysed by alanyl-tRNA synthetase: SB85_19840.
  L-Arginine => L-Arginyl-tRNA(Arg). ATP + L-Arginine + tRNA(Arg) <=> AMP + Diphosphate + L-Arginyl-tRNA(Arg) (R03646, EC 6.1.1.19). Catalysed by arginyl-tRNA synthetase: argS (SB85_14930).
  L-Asparagine => L-Asparaginyl-tRNA(Asn). ATP + L-Asparagine + tRNA(Asn) <=> AMP + Diphosphate + L-Asparaginyl-tRNA(Asn) (R03648, EC 6.1.1.22). Catalysed by asparaginyl-tRNA synthetase: SB85_03270.
  L-Glutamine => Glutaminyl-tRNA. ATP + L-Glutamine + tRNA(Gln) <=> AMP + Diphosphate + Glutaminyl-tRNA (R03652, EC 6.1.1.18). Catalysed by glutaminyl-tRNA synthetase: SB85_08605.
  Glycine => Glycyl-tRNA(Gly). ATP + Glycine + tRNA(Gly) <=> AMP + Diphosphate + Glycyl-tRNA(Gly) (R03654, EC 6.1.1.14). Catalysed by glycyl-tRNA synthetase alpha chain: SB85_12140; glycyl-tRNA synthetase beta chain: SB85_12145.
  L-Histidine => L-Histidyl-tRNA(His). ATP + L-Histidine + tRNA(His) <=> AMP + Diphosphate + L-Histidyl-tRNA(His) (R03655, EC 6.1.1.21). Catalysed by histidyl-tRNA synthetase: SB85_01220.
  L-Isoleucine => L-Isoleucyl-tRNA(Ile). ATP + L-Isoleucine + tRNA(Ile) <=> AMP + Diphosphate + L-Isoleucyl-tRNA(Ile) (R03656, EC 6.1.1.5). Catalysed by isoleucyl-tRNA synthetase: SB85_06910.
  L-Leucine => L-Leucyl-tRNA. ATP + L-Leucine + tRNA(Leu) <=> AMP + Diphosphate + L-Leucyl-tRNA (R03657, EC 6.1.1.4). Catalysed by leucyl-tRNA synthetase: leuS (SB85_06110).
  L-Lysine => L-Lysyl-tRNA. ATP + L-Lysine + tRNA(Lys) <=> AMP + Diphosphate + L-Lysyl-tRNA (R03658, EC 6.1.1.6). Catalysed by lysyl-tRNA synthetase, class II: SB85_01465.
  L-Methionine => L-Methionyl-tRNA. ATP + L-Methionine + tRNA(Met) <=> AMP + Diphosphate + L-Methionyl-tRNA (R03659, EC 6.1.1.10). Catalysed by methionyl-tRNA synthetase: SB85_06170.
  L-Methionyl-tRNA + 10-Formyltetrahydrofolate <=> Tetrahydrofolate + N-Formylmethionyl-tRNA (R03940, EC 2.1.2.9). Catalysed by methionyl-tRNA formyltransferase: SB85_16010.
  L-Phenylalanine => L-Phenylalanyl-tRNA(Phe). ATP + L-Phenylalanine + tRNA(Phe) <=> AMP + Diphosphate + L-Phenylalanyl-tRNA(Phe) (R03660, EC 6.1.1.20). Catalysed by phenylalanyl-tRNA synthetase alpha chain: SB85_04225; phenylalanyl-tRNA synthetase beta chain: SB85_04220.
  L-Proline => L-Prolyl-tRNA(Pro). ATP + L-Proline + tRNA(Pro) <=> AMP + Diphosphate + L-Prolyl-tRNA(Pro) (R03661, EC 6.1.1.15). Catalysed by prolyl-tRNA synthetase: SB85_09565.
  L-Threonine => L-Threonyl-tRNA(Thr). ATP + L-Threonine + tRNA(Thr) <=> AMP + Diphosphate + L-Threonyl-tRNA(Thr) (R03663, EC 6.1.1.3). Catalysed by threonyl-tRNA synthetase: SB85_04245.
  L-Tryptophan => L-Tryptophanyl-tRNA(Trp). ATP + L-Tryptophan + tRNA(Trp) <=> AMP + Diphosphate + L-Tryptophanyl-tRNA(Trp) (R03664, EC 6.1.1.2). Catalysed by tryptophanyl-tRNA synthetase: SB85_11395.
  L-Valine => L-Valyl-tRNA(Val). ATP + L-Valine + tRNA(Val) <=> AMP + Diphosphate + L-Valyl-tRNA(Val) (R03665, EC 6.1.1.9). Catalysed by valyl-tRNA synthetase: SB85_09530.
  L-Aspartate => L-Aspartyl-tRNA(Asp). tRNA(Asp) + L-Aspartate + ATP <=> L-Aspartyl-tRNA(Asp) + Diphosphate + AMP (R05577, EC 6.1.1.12). Catalysed by aspartyl-tRNA synthetase: SB85_00255.
  L-Glutamate => L-Glutamyl-tRNA(Glu). tRNA(Glu) + L-Glutamate + ATP <=> L-Glutamyl-tRNA(Glu) + Diphosphate + AMP (R05578, EC 6.1.1.17). Catalysed by glutamyl-tRNA synthetase: SB85_18930.

[Other genes on the map]
  SB85_02530: tRNA-Ala [K14218]
  SB85_02540: tRNA-Ala [K14218]
  SB85_05540: tRNA-Ala [K14218]
  SB85_13380: tRNA-Ala [K14218]
  SB85_15000: tRNA-Ala [K14218]
  SB85_00935: tRNA-Arg [K14219]
  SB85_01170: tRNA-Arg [K14219]
  SB85_07755: tRNA-Arg [K14219]
  SB85_14795: tRNA-Arg [K14219]
  SB85_19785: tRNA-Arg [K14219]
  SB85_04405: tRNA-Asn [K14220]
  SB85_07700: tRNA-Asp [K14221]
  SB85_07705: tRNA-Asp [K14221]
  SB85_20330: tRNA-Cys [K14222]
  SB85_08325: tRNA-Gln [K14223]
  SB85_11120: tRNA-Gln [K14223]
  SB85_01055: tRNA-Glu [K14224]
  SB85_02525: tRNA-Glu [K14224]
  SB85_02535: tRNA-Glu [K14224]
  SB85_08295: tRNA-Gly [K14225]
  SB85_18185: tRNA-Gly [K14225]
  SB85_20260: tRNA-Gly [K14225]
  SB85_20405: tRNA-Gly [K14225]
  SB85_07750: tRNA-His [K14226]
  SB85_02385: tRNA-Ile [K14227]
  SB85_13385: tRNA-Ile [K14227]
  SB85_15005: tRNA-Ile [K14227]
  SB85_02545: tRNA-Leu [K14228]
  SB85_04920: tRNA-Leu [K14228]
  SB85_04930: tRNA-Leu [K14228]
  SB85_05690: tRNA-Leu [K14228]
  SB85_07740: tRNA-Leu [K14228]
  SB85_20210: tRNA-Leu [K14228]
  SB85_00355: tRNA-Lys [K14229]
  SB85_07745: tRNA-Lys [K14229]
  SB85_05615: tRNA-Met [K14230]
  SB85_11115: tRNA-Met [K14230]
  SB85_16120: tRNA-Met [K14230]
  SB85_04060: tRNA-Phe [K14231]
  SB85_04205: tRNA-Pro [K14232]
  SB85_07760: tRNA-Pro [K14232]
  SB85_18525: tRNA-Pro [K14232]
  SB85_03050: tRNA-Ser [K14233]
  SB85_07605: tRNA-Ser [K14233]
  SB85_07660: tRNA-Ser [K14233]
  SB85_19830: tRNA-Ser [K14233]
  SB85_06885: tRNA-Thr [K14234]
  SB85_08290: tRNA-Thr [K14234]
  SB85_11430: tRNA-Thr [K14234]
  SB85_08280: tRNA-Trp [K14235]
  SB85_08300: tRNA-Tyr [K14236]
  SB85_04390: tRNA-Val [K14237]
  SB85_07480: tRNA-Val [K14237]
  SB85_07710: tRNA-Val [K14237]
